Pathway: beta-Alanine metabolism - Acetobacter oryzoeni
KEGG pathway aoy00410
Organism: Acetobacter oryzoeni (Prokaryotes > Bacteria > Alphaproteobacteria > Acetobacter)
The steps and any description are KEGG's general ones. This genome's genes are matched to them by orthology.
Class: Metabolism > Metabolism of other amino acids

## Pyrimidine degradation, uracil => beta-alanine, thymine => 3-aminoisobutanoate (module M00046, complete in this genome)
(1) Uracil <=> 5,6-Dihydrouracil. 5,6-Dihydrouracil + NAD+ <=> Uracil + NADH + H+ (R00977, EC 1.3.1.1). Catalysed by dihydropyrimidine dehydrogenase (NAD+) subunit PreT: EOV40_010380; dihydropyrimidine dehydrogenase (NAD+) subunit PreA: preA (EOV40_010375).
(2) 5,6-Dihydrouracil <=> 3-Ureidopropionate. 5,6-Dihydrouracil + H2O <=> 3-Ureidopropionate (R02269, EC 3.5.2.2). Catalysed by dihydropyrimidinase: hydA (EOV40_010395).
(3) 3-Ureidopropionate <=> beta-Alanine. 3-Ureidopropionate + H2O <=> beta-Alanine + CO2 + Ammonia (R00905, EC 3.5.1.6). Catalysed by beta-ureidopropionase / N-carbamoyl-L-amino-acid hydrolase: EOV40_010370, EOV40_010985.
(4) New starting compound: Thymine => (R)-5,6-Dihydrothymine. (R)-5,6-Dihydrothymine + NAD+ <=> Thymine + NADH + H+ (R11026, EC 1.3.1.1). Catalysed by dihydropyrimidine dehydrogenase (NAD+) subunit PreT: EOV40_010380; dihydropyrimidine dehydrogenase (NAD+) subunit PreA: preA.
(5) (R)-5,6-Dihydrothymine => (R)-3-Ureidoisobutyrate. (R)-5,6-Dihydrothymine + H2O <=> (R)-3-Ureidoisobutyrate (R03055, EC 3.5.2.2). Catalysed by dihydropyrimidinase: hydA.
(6) (R)-3-Ureidoisobutyrate => (R)-3-Amino-2-methylpropanoate. (R)-3-Ureidoisobutyrate + H2O <=> (R)-3-Amino-2-methylpropanoate + CO2 + Ammonia (R04666, EC 3.5.1.6). Catalysed by beta-ureidopropionase / N-carbamoyl-L-amino-acid hydrolase: EOV40_010370, EOV40_010985.

## Further reactions
* 3-Oxopropanoate => Acetyl-CoA. 3-Oxopropanoate + CoA + NAD+ <=> Acetyl-CoA + CO2 + NADH + H+ (R00705, EC 1.2.1.18, 1.2.1.27). Catalysed by malonate-semialdehyde dehydrogenase (acetylating) / methylmalonate-semialdehyde dehydrogenase: EOV40_006315.
* 3-Oxopropanoate => Acetyl-CoA. 3-Oxopropanoate + CoA + NADP+ <=> Acetyl-CoA + CO2 + NADPH + H+ (R00706, EC 1.2.1.18). Catalysed by malonate-semialdehyde dehydrogenase (acetylating) / methylmalonate-semialdehyde dehydrogenase: EOV40_006315.
* 3-Oxopropanoate <=> beta-Alanine. L-Alanine + 3-Oxopropanoate <=> Pyruvate + beta-Alanine (R00907, EC 2.6.1.18). Catalysed by beta-alanine--pyruvate transaminase: EOV40_010360.
* beta-Alanine <=> 3-Oxopropanoate. beta-Alanine + 2-Oxoglutarate <=> 3-Oxopropanoate + L-Glutamate (R00908, EC 2.6.1.19). Catalysed by 4-aminobutyrate aminotransferase / (S)-3-amino-2-methylpropionate transaminase / 5-aminovalerate transaminase: gabT (EOV40_012295).
* beta-Alanine => Pantothenate. ATP + (R)-Pantoate + beta-Alanine <=> AMP + Diphosphate + Pantothenate (R02473, EC 6.3.2.1). Catalysed by pantoate--beta-alanine ligase: EOV40_009105.
* 3-Aminopropanal => beta-Alanine. 3-Aminopropanal + NAD+ + H2O <=> beta-Alanine + NADH + H+ (R00904, EC 1.2.1.3). Catalysed by aldehyde dehydrogenase (NAD+): EOV40_009405.
* 4-Aminobutyraldehyde => 4-Aminobutanoate. 4-Aminobutyraldehyde + NAD+ + H2O <=> 4-Aminobutanoate + NADH + H+ (R02549, EC 1.2.1.3). Catalysed by aldehyde dehydrogenase (NAD+): EOV40_009405.

## Compounds on the reference map, across all species
Acetyl-CoA; L-Aspartate; Malonyl-CoA; beta-Alanine; Propanoyl-CoA; Uracil; L-Histidine; 3-Oxopropanoate; Spermidine; 4-Aminobutanoate; Malonate; Carnosine; 5,6-Dihydrouracil; 4-Aminobutyraldehyde; Spermine; Propynoate; Pantothenate; Propenoyl-CoA; 1,3-Diaminopropane; 3-Hydroxypropanoate; N-Acetyl-beta-alanine; beta-Alanyl-N(pi)-methyl-L-histidine; beta-Alanyl-CoA; 3-Ureidopropionate; D-4'-Phosphopantothenate; Quinolinate; beta-Alanyl-L-arginine; beta-Alanyl-L-lysine; 3-Aminopropanal; 3-Hydroxypropionyl-CoA; beta-Nitropropanoate; 3-Aminopropiononitrile

## Modules complete in this genome
* Pyrimidine degradation, uracil => beta-alanine, thymine => 3-aminoisobutanoate (M00046)

## Related pathways
* Fatty acid biosynthesis; Pyrimidine metabolism; Alanine, aspartate and glutamate metabolism; Arginine and proline metabolism; Cyanoamino acid metabolism; Propanoate metabolism; Pantothenate and CoA biosynthesis
